Organism: Bifidobacterium cebidarum. Proteins placed by automatic annotation (unreviewed entries).

Other members. Genes: F7D08_1458 (A0A6I1G8N0)

Pathway: 1-deoxy-D-xylulose 5-phosphate biosynthesis (metabolic intermediate biosynthesis) in Bifidobacterium cebidarum.
